Organism: Comamonas thiooxydans. Proteins placed by automatic annotation (unreviewed entries).

Member: cysteine desulfurase (EC 2.8.1.7). Genes: iscS (P608_11080, A0A0E3CGN2)
  (sulfur carrier)-H + L-cysteine = (sulfur carrier)-SH + L-alanine [RHEA:43892]

Pathway: iron-sulfur cluster biosynthesis (cofactor biosynthesis) in Comamonas thiooxydans.
